AGORA2 Neisseria sicca VK64: Reactions with no subsystem
Organism: Neisseria sicca VK64
1 reaction.

1. bio1
   0.0030965 10-Formyltetrahydrofolate + 0.0030965 2-Demethylmenaquinone 8 + 0.0030965 5-Methyltetrahydrofolate + 0.0030965 acyl carrier protein + 0.025011 Peptidoglycan polymer (n subunits) + 0.0030965 Adenosylcobalamin + 0.42793 L-alanine + 0.0030965 S-Adenosyl-L-methionine + 0.2467 L-arginine + 0.20083 L-asparagine + 0.20083 L-aspartate + 40.1102 ATP + 0.0030965 calcium(2+) + 0.0030965 Chloride + 0.010648 cardiolipin (tetraoctadecanoyl, n-C18:0) + 0.010648 cardiolipin (14-methyl-hexadecanoyl, anteiso-C17) + 0.010648 cardiolipin (15-methyl-hexadecanoyl, iso-C17) + 0.0030965 CoA + 0.0030965 Co2+ + 0.025011 core oligosaccharide lipid A + 0.084104 CTP + 0.0030965 Cu2+ + 0.076147 L-cysteine + 0.015636 dATP + 0.016405 dCTP + 0.016405 dGTP + DNA replication + 0.02504 dTDP-L-rhamnose + 0.015636 dTTP + 0.0030965 FAD + 0.0030965 Fe2+ + 0.0030965 Fe3+ + 0.21909 L-glutamine + 0.21909 L-glutamate + 0.50987 Glycine + 0.0030965 Reduced glutathione + 0.13541 GTP + 35.5403 H2O + 0.079264 L-histidine + 0.2418 L-isoleucine + 0.0030965 potassium + 0.02504 KDO(2)-lipid IV(A) with laurate + 0.37539 L-leucine + 0.28544 L-lysine + 0.1278 L-methionine + 0.0030965 magnesium + 0.0030965 Mn2+ + 0.0030965 Menaquinone 8 + 0.0030965 NAD+ + 0.0030965 NADP+ + 0.010648 phosphatidylethanolamine (dioctadecanoyl, n-C18:0) + 0.010648 Phosphatidylethanolamine (14-methyl-hexadecanoyl, anteiso-C17) + 0.010648 Phosphatidylethanolamine (15-methyl-hexadecanoyl, iso-C17) + 0.010648 Phosphatidylglycerol (dioctadecanoyl, n-C18:0) + 0.010648 Phosphatidylglycerol (14-methyl-hexadecanoyl, anteiso-C17) + 0.010648 Phosphatidylglycerol (15-methyl-hexadecanoyl, iso-C17) + 0.15452 L-phenylalanine + 0.0030965 Protoheme + 0.18435 L-proline + Protein biosynthesis + 0.0030965 Putrescine + 0.0030965 Pyridoxal 5-phosphate + 0.0030965 Ubiquinone-8 + 0.0030965 Riboflavin + RNA transcription + 0.17946 L-serine + 0.0030965 Siroheme + 0.0030965 sulfate + 0.0030965 Spermidine + 0.0030965 5,6,7,8-Tetrahydrofolate + 0.0030965 Thiamine diphosphate + 0.21107 L-threonine + 0.047202 L-tryptophan + 0.12068 L-tyrosine + 0.025011 Undecaprenyl diphosphate + 0.090832 UTP + 0.35223 L-valine + 0.0030965 Zinc => 0.025011 Peptidoglycan polymer (n-1 subunits) + 40 ADP + 0.0030965 apoprotein + Produced biomass + 0.0030965 Cobinamide + 0.0030965 5,6-Dimethylbenzimidazole + 40 H+ + 39.9969 phosphate + 0.4846 Diphosphate  (cytoplasm)